AGORA2 Alkalibaculum bacchi DSM 22112 Ga0244545 101: Methionine and cysteine metabolism
Organism: Alkalibaculum bacchi DSM 22112 Ga0244545 101
19 reactions and 21 genes.

1. Adenosylhomocysteinase, EC 3.3.1.1
   S-Adenosyl-L-homocysteine + H2O ⇌ Adenosine + L-homocysteine  (cytosol)
   Genes: DES36_RS07460

2. O-Acetyl-L-homoserine acetate-lyase, EC 2.5.1.49
   O-Acetyl-L-homoserine + Reduced thioredoxin + thiosulfate(2-) ⇌ Acetate + H+ + L-homocysteine + Sulfite + Oxidized thioredoxin  (cytosol)
   Genes: DES36_RS05545

3. cysteine synthase (Thiosulfate), EC 2.5.1.47
   O-Acetyl-L-serine + Reduced thioredoxin + thiosulfate(2-) ⇌ Acetate + L-cysteine + H+ + Sulfite + Oxidized thioredoxin  (cytosol)
   Genes: DES36_RS03665

4. Cysteine Desulfhydrase, EC 4.4.1.1
   L-cysteine + H2O → Hydrogen sulfide + Ammonium + Pyruvate  (cytosol)
   Genes: DES36_RS07555

5. O-acetylhomoserine (thiol)-lyase, EC 2.5.1.49
   O-Acetyl-L-homoserine + Hydrogen sulfide → Acetate + H+ + L-homocysteine  (cytosol)
   Genes: DES36_RS05545

6. 5-MethyltetrahydrofolateL-homocysteine S-methyltransferase, EC 2.1.1.13
   5-Methyltetrahydrofolate + L-homocysteine ⇌ H+ + L-methionine + 5,6,7,8-Tetrahydrofolate  (cytosol)
   Genes: DES36_RS00465 or DES36_RS04785 or DES36_RS11920 or DES36_RS01850 or DES36_RS11985 or DES36_RS11990 or DES36_RS04800 or DES36_RS04780 or DES36_RS05170

7. Methionine Adenosyltransferase, EC 2.5.1.6
   ATP + H2O + L-methionine → S-Adenosyl-L-methionine + phosphate + Diphosphate  (cytosol)
   Genes: DES36_RS09260

8. L-methionine-S-oxide reductase, reversible, EC 1.8.4.13, 1.8.4.14
   L-Methionine Sulfoxide + Reduced thioredoxin ⇌ H2O + L-methionine + Oxidized thioredoxin  (cytosol)
   Genes: DES36_RS02040

9. cysteine synthase, EC 2.5.1.47
   O-Acetyl-L-serine + Hydrogen sulfide → Acetate + L-cysteine + H+  (cytosol)
   Genes: DES36_RS03665

10. O-Acetyl-L-homoserine succinate-lyase (adding cysteine), EC 2.5.1.48
   O-Acetyl-L-homoserine + L-cysteine → Acetate + L-cystathionine + H+  (cytosol)
   Genes: DES36_RS00140

11. cystathionine b-lyase, EC 4.4.1.8
   L-cystathionine + H2O → L-homocysteine + Ammonium + Pyruvate  (cytosol)
   Genes: DES36_RS07555

12. O-succinylhomoserine lyase reversible, EC 4.2.99.9
   L-cysteine + O-Succinyl-L-homoserine ⇌ L-cystathionine + H+ + Succinate  (cytosol)
   Genes: DES36_RS00140

13. O-succinylhomoserine lyase (H2S), irreversible, EC 4.2.99.9
   Hydrogen sulfide + O-Succinyl-L-homoserine → H+ + L-homocysteine + Succinate  (cytosol)
   Genes: DES36_RS05545

14. S-adenosylhomocysteine nucleosidase reversible, EC 3.2.2.9
   S-Adenosyl-L-homocysteine + H2O ⇌ Adenine + S-Ribosyl-L-homocysteine  (cytosol)
   Genes: DES36_RS09035 and DES36_RS09035

15. S-ribosylhomocysteine cleavage enzyme, EC 4.4.1.21
   S-Ribosyl-L-homocysteine → 4,5-dihydroxy-2,3-pentanedione + L-homocysteine  (cytosol)
   Genes: DES36_RS02035

16. homoserine O-succinyltransferase, EC 2.3.1.46
   L-homoserine + Succinyl-CoA → CoA + O-Succinyl-L-homoserine  (cytosol)
   Genes: DES36_RS05550

17. O-succinylhomoserine lyase (elimination)
   H2O + O-Succinyl-L-homoserine → 2-Oxobutanoate + H+ + Ammonium + Succinate  (cytosol)
   Genes: DES36_RS00140

18. RE3009C
   Phosphoadenosine phosphosulfate + Reduced thioredoxin → 2 H+ + adenosine 3,5-bismonophosphate(4-) + Sulfite + Oxidized thioredoxin  (cytosol)
   Genes: DES36_RS10750 and DES36_RS10750

19. Serine acetyltransferase (EC 2.3.1.30)
   Acetyl-CoA + L-serine → O-Acetyl-L-serine + CoA  (cytosol)
   Genes: DES36_RS05805

Genes: DES36_RS07460, DES36_RS09035, DES36_RS05545, DES36_RS07555, DES36_RS03665, DES36_RS05550, DES36_RS09260, DES36_RS00140, DES36_RS02040, DES36_RS00465, DES36_RS04785, DES36_RS11920, DES36_RS01850, DES36_RS11985, DES36_RS11990, DES36_RS04800, DES36_RS04780, DES36_RS05170, DES36_RS10750, DES36_RS02035, DES36_RS05805